Aminoacyl-tRNA biosynthesis - Companilactobacillus crustorum
KEGG pathway lct00970
Organism: Companilactobacillus crustorum (Prokaryotes > Bacteria > Bacilli > Companilactobacillus)
Genes are placed on KEGG's reference pathway by orthology. The organism may not use every step.
Class: Genetic Information Processing > Translation

Reactions
- L-Tyrosine => L-Tyrosyl-tRNA(Tyr). ATP + L-Tyrosine + tRNA(Tyr) <=> AMP + Diphosphate + L-Tyrosyl-tRNA(Tyr) (R02918, EC 6.1.1.1). Catalysed by tyrosyl-tRNA synthetase: BI355_1239.
- L-Alanine => L-Alanyl-tRNA. ATP + L-Alanine + tRNA(Ala) <=> AMP + Diphosphate + L-Alanyl-tRNA (R03038, EC 6.1.1.7). Catalysed by alanyl-tRNA synthetase: BI355_0561.
- L-Arginine => L-Arginyl-tRNA(Arg). ATP + L-Arginine + tRNA(Arg) <=> AMP + Diphosphate + L-Arginyl-tRNA(Arg) (R03646, EC 6.1.1.19). Catalysed by arginyl-tRNA synthetase: BI355_0746.
- L-Asparagine => L-Asparaginyl-tRNA(Asn). ATP + L-Asparagine + tRNA(Asn) <=> AMP + Diphosphate + L-Asparaginyl-tRNA(Asn) (R03648, EC 6.1.1.22). Catalysed by asparaginyl-tRNA synthetase: BI355_1392.
- L-Asparaginyl-tRNA(Asn) => L-Aspartyl-tRNA(Asn). L-Asparaginyl-tRNA(Asn) + L-Glutamate + Orthophosphate + ADP <=> L-Aspartyl-tRNA(Asn) + L-Glutamine + ATP + H2O (R04212, EC 6.3.5.6). Catalysed by aspartyl-tRNA(Asn)/glutamyl-tRNA(Gln) amidotransferase subunit A: BI355_1717; aspartyl-tRNA(Asn)/glutamyl-tRNA(Gln) amidotransferase subunit B: BI355_1716; aspartyl-tRNA(Asn)/glutamyl-tRNA(Gln) amidotransferase subunit C: BI355_1718.
- L-Cysteine => L-Cysteinyl-tRNA(Cys). ATP + L-Cysteine + tRNA(Cys) <=> AMP + Diphosphate + L-Cysteinyl-tRNA(Cys) (R03650, EC 6.1.1.16). Catalysed by cysteinyl-tRNA synthetase: BI355_0504.
- L-Glutamate => L-Glutamyl-tRNA(Gln). ATP + L-Glutamate + tRNA(Gln) <=> AMP + Diphosphate + L-Glutamyl-tRNA(Gln) (R03651, EC 6.1.1.24). Catalysed by nondiscriminating glutamyl-tRNA synthetase: BI355_0503.
- Glutaminyl-tRNA => L-Glutamyl-tRNA(Gln). Glutaminyl-tRNA + L-Glutamate + Orthophosphate + ADP <=> L-Glutamyl-tRNA(Gln) + L-Glutamine + ATP + H2O (R03905, EC 6.3.5.7). Catalysed by aspartyl-tRNA(Asn)/glutamyl-tRNA(Gln) amidotransferase subunit A: BI355_1717; aspartyl-tRNA(Asn)/glutamyl-tRNA(Gln) amidotransferase subunit B: BI355_1716; aspartyl-tRNA(Asn)/glutamyl-tRNA(Gln) amidotransferase subunit C: BI355_1718.
- Glycine => Glycyl-tRNA(Gly). ATP + Glycine + tRNA(Gly) <=> AMP + Diphosphate + Glycyl-tRNA(Gly) (R03654, EC 6.1.1.14). Catalysed by glycyl-tRNA synthetase alpha chain: BI355_1028; glycyl-tRNA synthetase beta chain: BI355_1029.
- L-Histidine => L-Histidyl-tRNA(His). ATP + L-Histidine + tRNA(His) <=> AMP + Diphosphate + L-Histidyl-tRNA(His) (R03655, EC 6.1.1.21). Catalysed by histidyl-tRNA synthetase: BI355_1013.
- L-Isoleucine => L-Isoleucyl-tRNA(Ile). ATP + L-Isoleucine + tRNA(Ile) <=> AMP + Diphosphate + L-Isoleucyl-tRNA(Ile) (R03656, EC 6.1.1.5). Catalysed by isoleucyl-tRNA synthetase: BI355_1282.
- L-Leucine => L-Leucyl-tRNA. ATP + L-Leucine + tRNA(Leu) <=> AMP + Diphosphate + L-Leucyl-tRNA (R03657, EC 6.1.1.4). Catalysed by leucyl-tRNA synthetase: BI355_1451.
- L-Lysine => L-Lysyl-tRNA. ATP + L-Lysine + tRNA(Lys) <=> AMP + Diphosphate + L-Lysyl-tRNA (R03658, EC 6.1.1.6). Catalysed by lysyl-tRNA synthetase, class II: BI355_0392.
- L-Methionine => L-Methionyl-tRNA. ATP + L-Methionine + tRNA(Met) <=> AMP + Diphosphate + L-Methionyl-tRNA (R03659, EC 6.1.1.10). Catalysed by methionyl-tRNA synthetase: BI355_0349.
- L-Methionyl-tRNA + 10-Formyltetrahydrofolate <=> Tetrahydrofolate + N-Formylmethionyl-tRNA (R03940, EC 2.1.2.9). Catalysed by methionyl-tRNA formyltransferase: BI355_0840.
- L-Phenylalanine => L-Phenylalanyl-tRNA(Phe). ATP + L-Phenylalanine + tRNA(Phe) <=> AMP + Diphosphate + L-Phenylalanyl-tRNA(Phe) (R03660, EC 6.1.1.20). Catalysed by phenylalanyl-tRNA synthetase alpha chain: BI355_0800; phenylalanyl-tRNA synthetase beta chain: BI355_0801.
- L-Proline => L-Prolyl-tRNA(Pro). ATP + L-Proline + tRNA(Pro) <=> AMP + Diphosphate + L-Prolyl-tRNA(Pro) (R03661, EC 6.1.1.15). Catalysed by prolyl-tRNA synthetase: BI355_0897.
- L-Serine => L-Seryl-tRNA(Ser). ATP + L-Serine + tRNA(Ser) <=> AMP + Diphosphate + L-Seryl-tRNA(Ser) (R03662, EC 6.1.1.11). Catalysed by seryl-tRNA synthetase: BI355_1761.
- L-Threonine => L-Threonyl-tRNA(Thr). ATP + L-Threonine + tRNA(Thr) <=> AMP + Diphosphate + L-Threonyl-tRNA(Thr) (R03663, EC 6.1.1.3). Catalysed by threonyl-tRNA synthetase: BI355_0776.
- L-Tryptophan => L-Tryptophanyl-tRNA(Trp). ATP + L-Tryptophan + tRNA(Trp) <=> AMP + Diphosphate + L-Tryptophanyl-tRNA(Trp) (R03664, EC 6.1.1.2). Catalysed by tryptophanyl-tRNA synthetase: BI355_0335.
- L-Valine => L-Valyl-tRNA(Val). ATP + L-Valine + tRNA(Val) <=> AMP + Diphosphate + L-Valyl-tRNA(Val) (R03665, EC 6.1.1.9). Catalysed by valyl-tRNA synthetase: BI355_1305.
- L-Aspartate => L-Aspartyl-tRNA(Asp). tRNA(Asp) + L-Aspartate + ATP <=> L-Aspartyl-tRNA(Asp) + Diphosphate + AMP (R05577, EC 6.1.1.12). Catalysed by aspartyl-tRNA synthetase: BI355_1014.
- L-Glutamate => L-Glutamyl-tRNA(Glu). tRNA(Glu) + L-Glutamate + ATP <=> L-Glutamyl-tRNA(Glu) + Diphosphate + AMP (R05578, EC 6.1.1.24). Catalysed by nondiscriminating glutamyl-tRNA synthetase: BI355_0503.
- L-Serine => L-Seryl-tRNA(Sec). ATP + L-Serine + tRNA(Sec) <=> AMP + Diphosphate + L-Seryl-tRNA(Sec) (R08218, EC 6.1.1.11). Catalysed by seryl-tRNA synthetase: BI355_1761.

Other genes on the map
- BI355_1487: tRNA-Ala [K14218]
- BI355_1983: tRNA-Ala [K14218]
- BI355_0597: tRNA-Arg [K14219]
- BI355_0816: tRNA-Arg [K14219]
- BI355_0818: tRNA-Arg [K14219]
- BI355_1482: tRNA-Arg [K14219]
- BI355_1509: tRNA-Arg [K14219]
- BI355_1703: tRNA-Arg [K14219]
- BI355_1484: tRNA-Asn [K14220]
- BI355_1760: tRNA-Asn [K14220]
- BI355_0602: tRNA-Asp [K14221]
- BI355_0609: tRNA-Asp [K14221]
- BI355_0615: tRNA-Cys [K14222]
- BI355_0614: tRNA-Gln [K14223]
- BI355_1375: tRNA-Gln [K14223]
- BI355_1748: tRNA-Gln [K14223]
- BI355_0606: tRNA-Glu [K14224]
- BI355_1342: tRNA-Glu [K14224]
- BI355_1457: tRNA-Glu [K14224]
- BI355_0396: tRNA-Gly [K14225]
- BI355_0595: tRNA-Gly [K14225]
- BI355_0603: tRNA-Gly [K14225]
- BI355_0739: tRNA-Gly [K14225]
- BI355_0613: tRNA-His [K14226]
- BI355_0604: tRNA-Ile [K14227]
- BI355_1488: tRNA-Ile [K14227]
- BI355_1984: tRNA-Ile [K14227]
- BI355_0394: tRNA-Leu [K14228]
- BI355_0593: tRNA-Leu [K14228]
- BI355_0596: tRNA-Leu [K14228]
- BI355_0616: tRNA-Leu [K14228]
- BI355_1448: tRNA-Leu [K14228]
- BI355_1736: tRNA-Leu [K14228]
- BI355_0154: tRNA-Lys [K14229]
- BI355_0592: tRNA-Lys [K14229]
- BI355_0599: tRNA-Met [K14230]
- BI355_0600: tRNA-Met [K14230]
- BI355_0601: tRNA-Met [K14230]
- BI355_0608: tRNA-Met [K14230]
- BI355_0610: tRNA-Phe [K14231]
- BI355_0598: tRNA-Pro [K14232]
- BI355_0605: tRNA-Ser [K14233]
- BI355_0607: tRNA-Ser [K14233]
- BI355_0917: tRNA-Ser [K14233]
- BI355_1483: tRNA-Ser [K14233]
- BI355_0326: tRNA-Thr [K14234]
- BI355_0395: tRNA-Thr [K14234]
- BI355_0594: tRNA-Thr [K14234]
- BI355_1759: tRNA-Thr [K14234]
- BI355_0612: tRNA-Trp [K14235]
- BI355_0611: tRNA-Tyr [K14236]
- BI355_1749: tRNA-Tyr [K14236]
- BI355_0393: tRNA-Val [K14237]
- BI355_0591: tRNA-Val [K14237]
- BI355_1456: tRNA-Val [K14237]
